MapMan bin: Redox homeostasis > thiol-based redox regulation > thioredoxin reductase activities > ferredoxin-dependent thioredoxin reductase (FTR) complex
Species: Setaria viridis
Database: MapMan bin assignment (PLAZA 5.0)
Identifier: 10.4.1.2
Parent bin: Redox homeostasis > thiol-based redox regulation > thioredoxin reductase activities
Child terms with annotated genes: Redox homeostasis > thiol-based redox regulation > thioredoxin reductase activities > ferredoxin-dependent thioredoxin reductase (FTR) complex > subunit alpha (2); Redox homeostasis > thiol-based redox regulation > thioredoxin reductase activities > ferredoxin-dependent thioredoxin reductase (FTR) complex > subunit beta (1)

Redox homeostasis > thiol-based redox regulation > thioredoxin reductase activities > ferredoxin-dependent thioredoxin reductase (FTR) complex > subunit alpha (2):
LOC117863834, LOC117865995

Redox homeostasis > thiol-based redox regulation > thioredoxin reductase activities > ferredoxin-dependent thioredoxin reductase (FTR) complex > subunit beta (1):
- LOC117853792 (ferredoxin-thioredoxin reductase catalytic chain, chloroplastic)
